AMP biosynthesis via salvage pathway in Mesomycoplasma bovoculi M165/69

Class: Purine metabolism. Proteins placed by automatic annotation (unreviewed entries).

Sub-pathway: AMP from ADP
Step 1 of 1: adenylate kinase (EC 2.7.4.3). Genes: adk (MYB_01585, W5UT73)
  AMP + ATP = 2 ADP [RHEA:12973]

Sub-pathway: AMP from adenine
Step 1 of 1: adenine phosphoribosyltransferase (EC 2.4.2.7). Genes: apt (MYB_02335, W5UTQ2)
  AMP + diphosphate = 5-phospho-alpha-D-ribose 1-diphosphate + adenine [RHEA:16609]
